Sec pathway in Noviherbaspirillum UKPF54

Genome GCF_007874125.1 (Betaproteobacteria); 8 of 9 orthologous groups present.

- SecA, Preprotein translocase subunit SecA (COG0653): FAY22_RS13770 (WP_146330739.1, 920 aa)
- SecB, Preprotein translocase subunit SecB (COG1952): FAY22_RS15030 (WP_146330961.1, 166 aa)
- SecE, Preprotein translocase subunit SecE (COG0690): FAY22_RS20525 (WP_146332620.1, 127 aa)
- SecG, Protein translocase subunit SecG (COG1314): FAY22_RS10010 (WP_146330063.1, 133 aa)
- SecY, Preprotein translocase subunit SecY (COG0201): FAY22_RS20695 (WP_146332663.1, 443 aa)
- Srp, Signal recognition particle GTPase Srp/Ffh (COG0541): FAY22_RS13650 (WP_146330717.1, 455 aa)
- FtsY, Signal recognition particle GTPase FtsY (COG0552): FAY22_RS14575 (WP_146330877.1, 358 aa)
- YidC, Membrane protein insertase Oxa1/YidC/SpoIIIJ (COG0706): FAY22_RS18085 (WP_146331781.1, 550 aa)
Not found in this genome: Oxa1 (COG1422)
